Organism: Vibrio agarilyticus. Proteins placed by automatic annotation (unreviewed entries).

Sub-pathway: alpha-ribazole from 5,6-dimethylbenzimidazole
Step 1 of 2: nicotinate-nucleotide--dimethylbenzimidazole phosphoribosyltransferase (EC 2.4.2.21). Genes: cobT (HGP28_08540, A0A7X8TQG9)
  5,6-dimethylbenzimidazole + nicotinate beta-D-ribonucleotide = alpha-ribazole 5'-phosphate + nicotinate + H(+) [RHEA:11196]

Pathway: alpha-ribazole biosynthesis (nucleoside biosynthesis) in Vibrio agarilyticus.
